AGORA2 Pseudoxanthomonas mexicana CCH9 G4: Transport, periplasmatic
Organism: Pseudoxanthomonas mexicana CCH9 G4
149 reactions.
Reactions are grouped by the subsystem they have in other AGORA2 strains.

1. 1,5-Diaminopentane diffusion extracellular to periplasm
   1,5-Diaminopentane [extracellular] <-> 1,5-Diaminopentane [periplasm]

2. Lysine/Cadaverine antiporter, periplasmatic
   1,5-Diaminopentane [cytoplasm] + H+ [periplasm] + L-lysine [periplasm] <-> 1,5-Diaminopentane [periplasm] + H+ [cytoplasm] + L-lysine [cytoplasm]

3. meso-2,6-Diaminoheptanedioate diffusion extracellular to periplasm
   meso-2,6-Diaminoheptanedioate [extracellular] <-> meso-2,6-Diaminoheptanedioate [periplasm]

4. M-diaminopimelic acid ABC transport, periplasmatic
   meso-2,6-Diaminoheptanedioate [periplasm] + ATP [cytoplasm] + H2O [cytoplasm] -> meso-2,6-Diaminoheptanedioate [cytoplasm] + ADP [cytoplasm] + H+ [cytoplasm] + phosphate [cytoplasm]

5. 2-Hydroxyphenylacetate diffusion extracellular to periplasm
   2-Hydroxyphenylacetate [extracellular] <-> 2-Hydroxyphenylacetate [periplasm]

6. 2-Hydroxyphenylacetate transport in via proton symport reversible, periplasmatic
   2-Hydroxyphenylacetate [periplasm] + H+ [periplasm] <-> 2-Hydroxyphenylacetate [cytoplasm] + H+ [cytoplasm]

7. N-acetyl-D-glucosamine diffusion extracellular to periplasm
   N-acetyl-D-glucosamine [extracellular] <-> N-acetyl-D-glucosamine [periplasm]

8. N-Acetyl-D-glucosamine transport via PEP:Pyr PTS, periplasmatic
   N-acetyl-D-glucosamine [periplasm] + Phosphoenolpyruvate [cytoplasm] -> N-acetyl-D-glucosamine 6-phosphate(2-) [cytoplasm] + Pyruvate [cytoplasm]

9. 2-Oxoglutarate diffusion extracellular to periplasm
   2-Oxoglutarate [extracellular] <-> 2-Oxoglutarate [periplasm]

10. 2-oxoglutarate reversible transport via symport, periplasmatic
   2-Oxoglutarate [periplasm] + H+ [periplasm] <-> 2-Oxoglutarate [cytoplasm] + H+ [cytoplasm]

11. Arbutin diffusion extracellular to periplasm
   Arbutin [extracellular] <-> Arbutin [periplasm]

12. arbutin transport via PEP:Pyr PTS, periplasmatic
   Arbutin [periplasm] + Phosphoenolpyruvate [cytoplasm] -> Arbutin 6-phosphate [cytoplasm] + Pyruvate [cytoplasm]

13. L-aspartate diffusion extracellular to periplasm
   L-aspartate [extracellular] <-> L-aspartate [periplasm]

14. L-aspartate reversible transport via proton symport, periplasmatic
   L-aspartate [periplasm] + H+ [periplasm] <-> L-aspartate [cytoplasm] + H+ [cytoplasm]

15. (R)-3-hydroxybutyrate diffusion extracellular to periplasm
   (R)-3-hydroxybutyrate [extracellular] <-> (R)-3-hydroxybutyrate [periplasm]

16. Transport of (R)-3-hydroxybutanoate [extraorganism-cytosol](passive), periplasmatic
   (R)-3-hydroxybutyrate [periplasm] <-> (R)-3-hydroxybutyrate [cytoplasm]

17. Benzamide transport via proton symport, periplasm
   Benzamide [periplasm] + H+ [periplasm] <-> Benzamide [cytoplasm] + H+ [cytoplasm]

18. beta-glucuronidase reaction product export Benzoate, periplasmatic
   benzoate [cytoplasm] -> benzoate [periplasm]

19. benzoate diffusion extracellular to periplasm
   benzoate [extracellular] <-> benzoate [periplasm]

20. calcium(2+) diffusion extracellular to periplasm, EC 3.6.3.8
   calcium(2+) [extracellular] <-> calcium(2+) [periplasm]

21. Calcium transport via proton antiport, irreversible, periplasmatic
   calcium(2+) [periplasm] + H+ [cytoplasm] -> calcium(2+) [cytoplasm] + H+ [periplasm]

22. Cob(I)alamin diffusion extracellular to periplasm
   Cob(I)alamin [extracellular] <-> Cob(I)alamin [periplasm]

23. Cob(1)alamin transport via ABC system, periplasmatic, EC 3.6.3.33
   ATP [cytoplasm] + Cob(I)alamin [periplasm] + H2O [cytoplasm] -> ADP [cytoplasm] + Cob(I)alamin [cytoplasm] + H+ [cytoplasm] + phosphate [cytoplasm]

24. cadmium transport out via ABC system, periplasmatic
   ATP [cytoplasm] + Cadmium [cytoplasm] + H2O [cytoplasm] -> ADP [cytoplasm] + Cadmium [periplasm] + H+ [cytoplasm] + phosphate [cytoplasm]

25. cadmium transport out via antiport, reversible, periplasmatic
   Cadmium [cytoplasm] + H+ [periplasm] + potassium [periplasm] <-> Cadmium [periplasm] + H+ [cytoplasm] + potassium [cytoplasm]

26. Cadmium diffusion extracellular to periplasm
   Cadmium [extracellular] <-> Cadmium [periplasm]

27. potassium transport via uniport reversible (facilitated diffusion), periplasmatic
   potassium [periplasm] <-> potassium [cytoplasm]

28. ZN2t4, periplasmatic
   H+ [periplasm] + potassium [periplasm] + Zinc [cytoplasm] <-> H+ [cytoplasm] + potassium [cytoplasm] + Zinc [periplasm]

29. Zinc diffusion extracellular to periplasm
   Zinc [extracellular] <-> Zinc [periplasm]

30. Chloride diffusion extracellular to periplasm
   Chloride [extracellular] <-> Chloride [periplasm]

31. Major Facilitator(MFS) TCDB:2.A.1.14.6, periplasmatic
   Chloride [periplasm] <-> Chloride [cytoplasm]

32. carbon dioxide diffusion extracellular to periplasm
   CO2 [extracellular] <-> CO2 [periplasm]

33. CO2 Transporter via Diffusion, periplasmatic
   CO2 [periplasm] <-> CO2 [cytoplasm]

34. Co2+ diffusion extracellular to periplasm
   Co2+ [extracellular] <-> Co2+ [periplasm]

35. cobalt transport in/out via permease (no H+), periplasmatic
   Co2+ [cytoplasm] <-> Co2+ [periplasm]

36. Cu2+ diffusion extracellular to periplasm
   Cu2+ [extracellular] <-> Cu2+ [periplasm]

37. Copper transport via ABC system, periplasmatic
   ATP [cytoplasm] + Cu2+ [periplasm] + H2O [cytoplasm] -> ADP [cytoplasm] + Cu2+ [cytoplasm] + H+ [cytoplasm] + phosphate [cytoplasm]

38. Copper export via ATPase, periplasmatic
   ATP [cytoplasm] + Cu2+ [cytoplasm] + H2O [cytoplasm] -> ADP [cytoplasm] + Cu2+ [periplasm] + H+ [cytoplasm] + phosphate [cytoplasm]

39. laurate diffusion extracellular to periplasm
   laurate [extracellular] <-> laurate [periplasm]

40. Fatty acid (dodecanoate) transport via facilitated irreversible diffusion, periplasmatic
   laurate [periplasm] <-> laurate [cytoplasm]

41. Fe2+ diffusion extracellular to periplasm
   Fe2+ [extracellular] <-> Fe2+ [periplasm]

42. iron (II) transport via ABC system, periplasmatic
   ATP [cytoplasm] + Fe2+ [periplasm] + H2O [cytoplasm] -> ADP [cytoplasm] + Fe2+ [cytoplasm] + H+ [cytoplasm] + phosphate [cytoplasm]

43. Fe3+ diffusion extracellular to periplasm
   Fe3+ [extracellular] <-> Fe3+ [periplasm]

44. iron (III) transport via ABC system, periplasmatic, EC 3.6.3.30
   ATP [cytoplasm] + Fe3+ [periplasm] + H2O [cytoplasm] -> ADP [cytoplasm] + Fe3+ [cytoplasm] + H+ [cytoplasm] + phosphate [cytoplasm]

45. D-Fructose diffusion extracellular to periplasm
   D-Fructose [extracellular] <-> D-Fructose [periplasm]

46. D-fructose transport via PEP:Pyr PTS, periplasmatic
   D-Fructose [periplasm] + Phosphoenolpyruvate [cytoplasm] -> D-Fructose 1-phosphate [cytoplasm] + Pyruvate [cytoplasm]

47. Fumarate diffusion extracellular to periplasm
   Fumarate [extracellular] <-> Fumarate [periplasm]

48. fumarate reversible transport via symport, periplasmatic
   Fumarate [periplasm] + H+ [periplasm] <-> Fumarate [cytoplasm] + H+ [cytoplasm]

49. galactitol diffusion extracellular to periplasm
   galactitol [extracellular] <-> galactitol [periplasm]

50. Galactitol transport via PEP:Pyr PTS, periplasmatic
   galactitol [periplasm] + Phosphoenolpyruvate [cytoplasm] -> Galactitol 1-phosphate [cytoplasm] + Pyruvate [cytoplasm]

51. D-Glucosamine diffusion extracellular to periplasm
   D-Glucosamine [extracellular] <-> D-Glucosamine [periplasm]

52. D-glucosamine transport via PEP:Pyr PTS, periplasmatic
   D-Glucosamine [periplasm] + Phosphoenolpyruvate [cytoplasm] -> D-Glucosamine 6-phosphate [cytoplasm] + Pyruvate [cytoplasm]

53. glycolaldehyde diffusion extracellular to periplasm
   glycolaldehyde [extracellular] <-> glycolaldehyde [periplasm]

54. Glycoaldehydye reversible transport, periplasmatic
   glycolaldehyde [periplasm] <-> glycolaldehyde [cytoplasm]

55. D-glucose diffusion extracellular to periplasm
   D-glucose [extracellular] <-> D-glucose [periplasm]

56. D-glucose transport via PEP:Pyr PTS, periplasmatic
   D-glucose [periplasm] + Phosphoenolpyruvate [cytoplasm] -> D-Glucose 6-phosphate [cytoplasm] + Pyruvate [cytoplasm]

57. L-glutamate diffusion extracellular to periplasm
   L-glutamate [extracellular] <-> L-glutamate [periplasm]

58. L-glutamate transport via proton symport, reversible, periplasmatic
   L-glutamate [periplasm] + H+ [periplasm] <-> L-glutamate [cytoplasm] + H+ [cytoplasm]

59. Na+/glutamate symport (reversible), periplasmatic
   L-glutamate [periplasm] + Sodium [periplasm] <-> L-glutamate [cytoplasm] + Sodium [cytoplasm]

60. Glycerol 3-phosphate diffusion extracellular to periplasm
   Glycerol 3-phosphate [extracellular] <-> Glycerol 3-phosphate [periplasm]

61. sn-Glycerol 3-phosphate transport via ABC system, periplasmatic, EC 3.6.3.20
   ATP [cytoplasm] + Glycerol 3-phosphate [periplasm] + H2O [cytoplasm] -> ADP [cytoplasm] + Glycerol 3-phosphate [cytoplasm] + H+ [cytoplasm] + phosphate [cytoplasm]

62. Glycerol diffusion extracellular to periplasm
   Glycerol [extracellular] <-> Glycerol [periplasm]

63. Glycerol Transport via Channel, periplasmatic
   Glycerol [cytoplasm] <-> Glycerol [periplasm]

64. Water diffusion extracellular to periplasm
   H2O [extracellular] <-> H2O [periplasm]

65. H2O Transport via Diffusion, periplasmatic
   H2O [periplasm] <-> H2O [cytoplasm]

66. Hexadecanoate (n-C16:0) diffusion extracellular to periplasm
   Hexadecanoate (n-C16:0) [extracellular] <-> Hexadecanoate (n-C16:0) [periplasm]

67. Hexadecanoate transport via proton symport, periplasmatic
   H+ [periplasm] + Hexadecanoate (n-C16:0) [periplasm] -> H+ [cytoplasm] + Hexadecanoate (n-C16:0) [cytoplasm]

68. Mercury (Hg+2) ABC transporter, periplasmatic
   ATP [cytoplasm] + H2O [cytoplasm] + Hg2+ [cytoplasm] -> ADP [cytoplasm] + H+ [cytoplasm] + Hg2+ [periplasm] + phosphate [cytoplasm]

69. Hg2+ diffusion extracellular to periplasm
   Hg2+ [extracellular] <-> Hg2+ [periplasm]

70. L-histidine diffusion extracellular to periplasm
   L-histidine [extracellular] <-> L-histidine [periplasm]

71. L-histidine reversible transport via proton symport, periplasmatic
   H+ [periplasm] + L-histidine [periplasm] <-> H+ [cytoplasm] + L-histidine [cytoplasm]

72. proton diffusion extracellular to periplasm
   H+ [extracellular] <-> H+ [periplasm]

73. potassium diffusion extracellular to periplasm
   potassium [extracellular] <-> potassium [periplasm]

74. D-lactate diffusion extracellular to periplasm
   D-lactate [extracellular] <-> D-lactate [periplasm]

75. D-Lactate Transport via Proton Symport, periplasmatic
   H+ [periplasm] + D-lactate [periplasm] <-> H+ [cytoplasm] + D-lactate [cytoplasm]

76. L-lysine diffusion extracellular to periplasm
   L-lysine [extracellular] <-> L-lysine [periplasm]

77. Maltose diffusion extracellular to periplasm
   Maltose [extracellular] <-> Maltose [periplasm]

78. maltose transport via ABC system, periplasmatic, EC 3.6.3.19
   ATP [cytoplasm] + H2O [cytoplasm] + Maltose [periplasm] -> ADP [cytoplasm] + H+ [cytoplasm] + Maltose [cytoplasm] + phosphate [cytoplasm]

79. maltose transport via PEP:Pyr PTS, periplasmatic
   Maltose [periplasm] + Phosphoenolpyruvate [cytoplasm] -> Maltose 6-phosphate [cytoplasm] + Pyruvate [cytoplasm]

80. (S)-malate(2-) diffusion extracellular to periplasm
   L-malate [extracellular] <-> L-malate [periplasm]

81. L-malate reversible transport via proton symport, periplasmatic
   H+ [periplasm] + L-malate [periplasm] <-> H+ [cytoplasm] + L-malate [cytoplasm]

82. D-Mannose diffusion extracellular to periplasm
   D-Mannose [extracellular] <-> D-Mannose [periplasm]

83. D-mannose transport via PEP:Pyr PTS, periplasmatic
   D-Mannose [periplasm] + Phosphoenolpyruvate [cytoplasm] -> D-Mannose 6-phosphate [cytoplasm] + Pyruvate [cytoplasm]

84. L-methionine diffusion extracellular to periplasm
   L-methionine [extracellular] <-> L-methionine [periplasm]

85. L-methionine reversible transport via proton symport, periplasmatic
   H+ [periplasm] + L-methionine [periplasm] <-> H+ [cytoplasm] + L-methionine [cytoplasm]

86. magnesium diffusion extracellular to periplasm
   magnesium [extracellular] <-> magnesium [periplasm]

87. magnesium transport via ABC system, periplasmatic
   ATP [cytoplasm] + H2O [cytoplasm] + magnesium [periplasm] -> ADP [cytoplasm] + H+ [cytoplasm] + magnesium [cytoplasm] + phosphate [cytoplasm]

88. magnesium transport in/out via permease (no H+), periplasmatic
   magnesium [cytoplasm] <-> magnesium [periplasm]

89. Mn2+ diffusion extracellular to periplasm
   Mn2+ [extracellular] <-> Mn2+ [periplasm]

90. manganese transport in via proton symport, periplasmatic
   H+ [periplasm] + Mn2+ [periplasm] -> H+ [cytoplasm] + Mn2+ [cytoplasm]

91. D-Mannitol diffusion extracellular to periplasm
   D-Mannitol [extracellular] <-> D-Mannitol [periplasm]

92. mannitol transport via PEP:Pyr PTS, periplasmatic
   D-Mannitol [periplasm] + Phosphoenolpyruvate [cytoplasm] -> D-Mannitol 1-phosphate [cytoplasm] + Pyruvate [cytoplasm]

93. Menaquinone 7 diffusion extracellular to periplasm
   Menaquinone 7 [extracellular] <-> Menaquinone 7 [periplasm]

94. Menaquinone secretion (menaquinone 7), periplasmatic
   Menaquinone 7 [periplasm] -> Menaquinone 7 [cytoplasm]

95. Nitrous oxide diffusion extracellular to periplasm
   Nitrous oxide [extracellular] <-> Nitrous oxide [periplasm]

96. Sodium diffusion extracellular to periplasm
   Sodium [extracellular] <-> Sodium [periplasm]

97. Nicotinic acid transport by proton symport reversible, periplasmatic
   H+ [cytoplasm] + Nicotinate [cytoplasm] <-> H+ [periplasm] + Nicotinate [periplasm]

98. Nicotinate diffusion extracellular to periplasm
   Nicotinate [extracellular] <-> Nicotinate [periplasm]

99. Transport of Ammonium ion, periplasmatic
   Ammonium [periplasm] <-> Ammonium [cytoplasm]

100. Ammonium diffusion extracellular to periplasm
   Ammonium [extracellular] <-> Ammonium [periplasm]

101. Nitric oxide diffusion extracellular to periplasm
   Nitric oxide [extracellular] <-> Nitric oxide [periplasm]

102. O2 transport in via diffusion, periplasmatic
   O2 [periplasm] -> O2 [cytoplasm]

103. O2 diffusion extracellular to periplasm
   O2 [extracellular] <-> O2 [periplasm]

104. octadecanoate (n-C18:0) diffusion extracellular to periplasm
   octadecanoate (n-C18:0) [extracellular] <-> octadecanoate (n-C18:0) [periplasm]

105. Octadecanoate transport via proton symport, periplasmatic
   H+ [periplasm] + octadecanoate (n-C18:0) [periplasm] -> H+ [cytoplasm] + octadecanoate (n-C18:0) [cytoplasm]

106. Oxalate secretion by diffusion, periplasmatic
   oxalate(2-) [cytoplasm] -> oxalate(2-) [periplasm]

107. oxalate(2-) diffusion extracellular to periplasm
   oxalate(2-) [extracellular] <-> oxalate(2-) [periplasm]

108. Lead diffusion extracellular to periplasm
   Lead [extracellular] <-> Lead [periplasm]

109. Lead (Pb+2) ABC transporter, periplasmatic
   ATP [cytoplasm] + H2O [cytoplasm] + Lead [cytoplasm] -> ADP [cytoplasm] + H+ [cytoplasm] + Lead [periplasm] + phosphate [cytoplasm]

110. Protoheme diffusion extracellular to periplasm
   Protoheme [extracellular] <-> Protoheme [periplasm]

111. Heme transport via ABC system, periplasmatic
   ATP [cytoplasm] + H2O [cytoplasm] + Protoheme [periplasm] -> ADP [cytoplasm] + H+ [cytoplasm] + Protoheme [cytoplasm] + phosphate [cytoplasm]

112. phosphate transport via ABC system, periplasmatic
   ATP [cytoplasm] + H2O [cytoplasm] + phosphate [periplasm] -> ADP [cytoplasm] + H+ [cytoplasm] + 2 phosphate [cytoplasm]

113. Transport of Orthophosphate, periplasmatic
   H+ [periplasm] + phosphate [periplasm] <-> H+ [cytoplasm] + phosphate [cytoplasm]

114. hydrogenphosphate diffusion extracellular to periplasm
   phosphate [extracellular] <-> phosphate [periplasm]

115. Propionate transport via proton symport reversible, periplasmatic
   H+ [cytoplasm] + Propionate [cytoplasm] <-> H+ [periplasm] + Propionate [periplasm]

116. propionate diffusion extracellular to periplasm
   Propionate [extracellular] <-> Propionate [periplasm]

117. Diphosphate export via proton symport, periplasmatic
   H+ [cytoplasm] + Diphosphate [cytoplasm] -> H+ [periplasm] + Diphosphate [periplasm]

118. Diphosphate diffusion extracellular to periplasm
   Diphosphate [extracellular] <-> Diphosphate [periplasm]

119. L-proline diffusion extracellular to periplasm
   L-proline [extracellular] <-> L-proline [periplasm]

120. Transport of Proline via Pat4, periplasmatic
   L-proline [periplasm] <-> L-proline [cytoplasm]

121. L proline transport in via proton symport, periplasmatic
   H+ [periplasm] + L-proline [periplasm] -> H+ [cytoplasm] + L-proline [cytoplasm]

122. Putrescine diffusion extracellular to periplasm
   Putrescine [extracellular] <-> Putrescine [periplasm]

123. Putrescine-ABC transport, periplasmatic, EC 3.6.3.31
   ATP [cytoplasm] + H2O [cytoplasm] + Putrescine [periplasm] -> ADP [cytoplasm] + H+ [cytoplasm] + phosphate [cytoplasm] + Putrescine [cytoplasm]

124. Riboflavin diffusion extracellular to periplasm
   Riboflavin [extracellular] <-> Riboflavin [periplasm]

125. riboflavin transport in via proton symport reversible, periplasmatic
   H+ [periplasm] + Riboflavin [periplasm] <-> H+ [cytoplasm] + Riboflavin [cytoplasm]

126. Salicin diffusion extracellular to periplasm
   Salicin [extracellular] <-> Salicin [periplasm]

127. salicin transport via PEP:Pyr PTS, periplasmatic
   Phosphoenolpyruvate [cytoplasm] + Salicin [periplasm] -> Pyruvate [cytoplasm] + Salicin 6-phosphate [cytoplasm]

128. D-glucitol diffusion extracellular to periplasm
   D-glucitol [extracellular] <-> D-glucitol [periplasm]

129. D sorbitol transport via PEPPyr PTS, periplasmatic
   Phosphoenolpyruvate [cytoplasm] + D-glucitol [periplasm] -> Pyruvate [cytoplasm] + D-Sorbitol 6-phosphate [cytoplasm]

130. L-serine diffusion extracellular to periplasm
   L-serine [extracellular] <-> L-serine [periplasm]

131. L-serine reversible transport via proton symport, periplasmatic
   H+ [periplasm] + L-serine [periplasm] <-> H+ [cytoplasm] + L-serine [cytoplasm]

132. sulfate diffusion extracellular to periplasm
   sulfate [extracellular] <-> sulfate [periplasm]

133. sulfate transport via ABC system, periplasmatic, EC 3.6.3.25
   ATP [cytoplasm] + H2O [cytoplasm] + sulfate [periplasm] -> ADP [cytoplasm] + H+ [cytoplasm] + phosphate [cytoplasm] + sulfate [cytoplasm]

134. Spermidine diffusion extracellular to periplasm
   Spermidine [extracellular] <-> Spermidine [periplasm]

135. spermidine transport via ABC system, periplasmatic, EC 3.6.3.31
   ATP [cytoplasm] + H2O [cytoplasm] + Spermidine [periplasm] -> ADP [cytoplasm] + H+ [cytoplasm] + phosphate [cytoplasm] + Spermidine [cytoplasm]

136. Succinate diffusion extracellular to periplasm
   Succinate [extracellular] <-> Succinate [periplasm]

137. succinate transport via proton symport, periplasmatic
   H+ [periplasm] + Succinate [periplasm] <-> H+ [cytoplasm] + Succinate [cytoplasm]

138. Sucrose diffusion extracellular to periplasm
   Sucrose [extracellular] <-> Sucrose [periplasm]

139. sucrose transport via PEP:Pyr PTS, periplasmatic
   Phosphoenolpyruvate [cytoplasm] + Sucrose [periplasm] -> Pyruvate [cytoplasm] + Sucrose 6-phosphate [cytoplasm]

140. Thiamin diffusion extracellular to periplasm
   Thiamin [extracellular] <-> Thiamin [periplasm]

141. thiamine transport via ABC system, periplasmatic
   ATP [cytoplasm] + H2O [cytoplasm] + Thiamin [periplasm] -> ADP [cytoplasm] + H+ [cytoplasm] + phosphate [cytoplasm] + Thiamin [cytoplasm]

142. Trehalose diffusion extracellular to periplasm
   Trehalose [extracellular] <-> Trehalose [periplasm]

143. trehalose transport via PEP:Pyr PTS, periplasmatic, EC 2.7.1.69
   Phosphoenolpyruvate [cytoplasm] + Trehalose [periplasm] -> Pyruvate [cytoplasm] + alpha,alpha-Trehalose 6-phosphate [cytoplasm]

144. thiosulfate(2-) diffusion extracellular to periplasm
   thiosulfate(2-) [extracellular] <-> thiosulfate(2-) [periplasm]

145. thiosulfate transport via ABC system, periplasmatic, EC 3.6.3.25
   ATP [cytoplasm] + H2O [cytoplasm] + thiosulfate(2-) [periplasm] -> ADP [cytoplasm] + H+ [cytoplasm] + phosphate [cytoplasm] + thiosulfate(2-) [cytoplasm]

146. tetradecanoate (n-C14:0) diffusion extracellular to periplasm
   tetradecanoate (n-C14:0) [extracellular] <-> tetradecanoate (n-C14:0) [periplasm]

147. Tetradecanoate transport via proton symport, periplasmatic
   H+ [periplasm] + tetradecanoate (n-C14:0) [periplasm] -> H+ [cytoplasm] + tetradecanoate (n-C14:0) [cytoplasm]

148. aldehydo-D-xylose diffusion extracellular to periplasm
   aldehydo-D-xylose [extracellular] <-> aldehydo-D-xylose [periplasm]

149. D-Xylose Reversible Transport, periplasmatic
   aldehydo-D-xylose [periplasm] <-> aldehydo-D-xylose [cytoplasm]